Organism: Pedobacter duraquae. Proteins placed by automatic annotation (unreviewed entries).

Sub-pathway: (R)-pantoate from 3-methyl-2-oxobutanoate
Step 1 of 2: 3-methyl-2-oxobutanoate hydroxymethyltransferase (EC 2.1.2.11). Genes: panB (CLV32_2947, A0A4R6IIM6)
  (6R)-5,10-methylene-5,6,7,8-tetrahydrofolate + 3-methyl-2-oxobutanoate + H2O = 2-dehydropantoate + (6S)-5,6,7,8-tetrahydrofolate [RHEA:11824]

Sub-pathway: beta-alanine from L-aspartate
Step 1 of 1: aspartate 1-decarboxylase (EC 4.1.1.11). Genes: panD (CLV32_2515, A0A4R6IGD0)
  L-aspartate + H(+) = beta-alanine + CO2 [RHEA:19497]

Sub-pathway: (R)-pantothenate from (R)-pantoate and beta-alanine
Step 1 of 1: pantoate--beta-alanine ligase (AMP-forming) (EC 6.3.2.1). Genes: panC (CLV32_2514, A0A4V3C3B3)
  (R)-pantoate + beta-alanine + ATP = (R)-pantothenate + AMP + diphosphate + H(+) [RHEA:10912]

Pathway: (R)-pantothenate biosynthesis (cofactor biosynthesis) in Pedobacter duraquae.
